2126739.4 (emmamglass/ProbioticsAndWomensHealth): genome-scale metabolic model of Faecalibacillus faecis
File 2126739.4.sbml in the GitHub repository emmamglass/ProbioticsAndWomensHealth.

The model has 1003 reactions, 1082 metabolites and 825 genes. Metabolites by compartment: cytosol 1030, extracellular 52.
The model file names no subsystems; reactions are grouped by the subsystem or pathway that their identifiers have in BiGG, VMH, KEGG or MetaCyc, so a group may be only a fragment of its pathway.

Subsystems (reactions, genes):
- Reactions with no subsystem: 103, 127
- Purine metabolism: 74, 81
- Pyrimidine metabolism: 65, 47
- Exchange and demand reactions: 53, 0
- Transport: 44, 0
- Fatty acid biosynthesis: 36, 22
- Glycolysis / Gluconeogenesis: 25, 72
- Galactose metabolism: 24, 41
- Cysteine and methionine metabolism: 24, 35
- Arginine and proline metabolism: 22, 25
- Glycine, serine and threonine metabolism: 20, 27
- Metabolism of xenobiotics by cytochrome P450: 20, 2
- Phenylalanine, tyrosine and tryptophan biosynthesis: 19, 23
- Amino sugar and nucleotide sugar metabolism: 18, 25
- Valine, leucine and isoleucine biosynthesis: 16, 9
- Pentose phosphate pathway: 15, 21
- Nicotinate and nicotinamide metabolism: 15, 18
- Starch and sucrose metabolism: 14, 24
- One carbon pool by folate: 14, 12
- Fatty acid elongation: 14, 2
- Ubiquinone and other terpenoid-quinone biosynthesis: 13, 13
- Terpenoid backbone biosynthesis: 13, 11
- Lysine biosynthesis: 12, 20
- Alanine, aspartate and glutamate metabolism: 12, 25
- Pantothenate and CoA biosynthesis: 12, 12
- Valine, leucine and isoleucine degradation: 12, 4
- Vitamin B6 metabolism: 12, 10
- Fructose and mannose metabolism: 11, 24
- Phenylalanine metabolism: 11, 22
- Glycerophospholipid metabolism: 11, 13
- Histidine metabolism: 10, 14
- Peptidoglycan biosynthesis: 8, 12
- Thiamine metabolism: 8, 7
- Selenocompound metabolism: 8, 22
- Methane metabolism: 8, 12
- Pyruvate metabolism: 8, 14
- Glutathione metabolism: 8, 5
- Citrate cycle (TCA cycle): 6, 5
- Chlorocyclohexane and chlorobenzene degradation: 6, 3
- Porphyrin and chlorophyll metabolism: 6, 15
- Folate biosynthesis: 6, 6
- Glucosinolate biosynthesis: 6, 1
- Streptomycin biosynthesis: 5, 21
- Benzoate degradation: 5, 6
- Drug metabolism - other enzymes: 5, 7
- Glycerolipid metabolism: 5, 9
- Nitrogen metabolism: 5, 10
- Glyoxylate and dicarboxylate metabolism: 5, 9
- Sphingolipid metabolism: 5, 7
- Riboflavin metabolism: 4, 32
- Primary bile acid biosynthesis: 4, 1
- Sulfur metabolism: 4, 5
- Phenylpropanoid biosynthesis: 4, 4
- Aminobenzoate degradation: 4, 5
- Propanoate metabolism: 4, 7
- Lipopolysaccharide biosynthesis: 4, 3
- Butanoate metabolism: 4, 3
- Monoterpenoid biosynthesis: 4, 1
- Tryptophan metabolism: 3, 5
- Cyanoamino acid metabolism: 3, 3
- D-Glutamine and D-glutamate metabolism: 3, 3
- Fatty Acid Degradation: 3, 4
- Tyrosine metabolism: 3, 3
- Taurine and hypotaurine metabolism: 3, 4
- Butirosin and neomycin biosynthesis: 2, 4
- D-Alanine metabolism: 2, 4
- Limonene and pinene degradation: 2, 4
- Ascorbate and aldarate metabolism: 2, 4
- Biotin metabolism: 2, 2
- Chloroalkane and chloroalkene degradation: 2, 4
- Naphthalene degradation: 2, 2
- molybdenum cofactor biosynthesis: 2, 4
- Fluorobenzoate degradation: 2, 2
- Toluene degradation: 2, 2
- Pentose and glucuronate interconversions: 2, 2
- Carbon fixation in photosynthetic organisms: 2, 3
- Lysine degradation: 2, 1
- D-Arginine and D-ornithine metabolism: 2, 1
- Aminoacyl-tRNA biosynthesis: 2, 1
- capsaicin biosynthesis: 2, 0
- superpathway of (Kdo)2-lipid A biosynthesis: 1, 1
- cyanate degradation: 1, 2
- Synthesis and degradation of ketone bodies: 1, 1
- Biosynthesis of vancomycin group antibiotics: 1, 1
- glycerol degradation V: 1, 3
- Caprolactam degradation: 1, 3
- N-Glycan biosynthesis: 1, 5
- Biosynthesis of type II polyketide backbone: 1, 1
- Biosynthesis of unsaturated fatty acids: 1, 10
- Steroid hormone biosynthesis: 1, 1
- superpathway of seleno-compound metabolism: 1, 5
- Drug metabolism - cytochrome P450: 1, 1
- Phosphonate and phosphinate metabolism: 1, 1
- Inositol phosphate metabolism: 1, 3
- beta-Alanine metabolism: 1, 1
- unsaturated, even numbered fatty acid beta-oxidation: 1, 1
- Glycosphingolipid biosynthesis - ganglio series: 1, 5
- Biosynthesis of ansamycins: 1, 2
- Styrene degradation: 1, 1
- Isoflavonoid biosynthesis: 1, 1
- lactose degradation II: 1, 3
- acetyl-CoA fermentation to butanoate II: 1, 1
- enterobacterial common antigen biosynthesis: 1, 1
- Geraniol degradation: 1, 1
- citrate lyase activation: 1, 1
- nitrate reduction V (assimilatory): 1, 0
- L-methionine biosynthesis IV (archaea): 1, 0
- oleoresin monoterpene volatiles biosynthesis: 1, 0
- 4-aminophenol degradation: 1, 0
- nitrate reduction I (denitrification): 1, 0
- thiosulfate oxidation II (via tetrathionate): 1, 0
- poly(ribitol phosphate) wall teichoic acid biosynthesis I (B. subtilis): 1, 0
- nitrogen fixation I (ferredoxin): 1, 0
- iron reduction and absorption: 1, 0
- nitrite-dependent anaerobic methane oxidation: 1, 0
- Bisphenol degradation: 1, 0
- L-lysine biosynthesis I: 1, 0
- rubber biosynthesis: 1, 0
- 1,3-propanediol biosynthesis (engineered): 1, 0
- hydrogen production I: 1, 0

Biomass reaction Biomass Reaction: 0.4 Protein biosynthesis + 0.15 RNA transcription + 0.05 DNA replication + 0.05 Lipid + 0.2 Cell Wall polymer + 0.2 Cofactor Pool + 20 H2O + 20 ATP => Biomass + 20 ADP + 20 Phosphate